One subsystem of AGORA2 Coprobacillus cateniformis D6, a genome-scale metabolic model of Coprobacillus cateniformis D6, version 2.01: 5 reactions and 1 gene.

- Acetoacetyl-CoA + H+ + NADPH -> (S)-3-hydroxybutanoyl-CoA(4-) + NADP+ in the cytosol. acetoacetyl-CoA reductase reversible, encoded by HMPREF0273_RS0110580.
- (S)-3-hydroxybutanoyl-CoA(4-) <-> (R)-3-hydroxybutanoyl-CoA(4-) in the cytosol. (S)-3-Hydroxybutanoyl-coa[c] 3-epimerase (EC 5.1.2.3), no gene assigned.
- Acetate + Butanoyl-CoA -> Acetyl-CoA + Butyrate in the cytosol. Butyryl-CoA:acetate CoA-transferase (EC 2.8.3.8), no gene assigned.
- crotonoyl-CoA(4-) + Oxidized ferredoxin + 2 H+ + 2 NADH <-> Butanoyl-CoA + Reduced ferredoxin + 2 NAD+ in the cytosol. Conversion of crotonoyl-CoA to butyryl-CoA by Bcd-Etf complex, no gene assigned.
- Reduced ferredoxin [cytosol] + NAD+ [cytosol] <-> Oxidized ferredoxin [cytosol] + H+ [extracellular space] + NADH [cytosol]. Ferredoxin:NAD oxidoreductase, generating a proton motive force (EC 1.18.1.3), no gene assigned.

Subsystem: Butanoate metabolism